Organism: Campylobacter aviculae. Proteins placed by automatic annotation (unreviewed entries).

Member: tRNA (guanine(46)-N(7))-methyltransferase (EC 2.1.1.33). Genes: trmB (CQA76_01950, A0A4U7BL52)
  guanosine(46) in tRNA + S-adenosyl-L-methionine = N(7)-methylguanosine(46) in tRNA + S-adenosyl-L-homocysteine [RHEA:42708]

Pathway: N(7)-methylguanine-tRNA biosynthesis (trna modification) in Campylobacter aviculae.
